EMBL GEMs Rhodoferax fermentans JCM 7819: Glycerophospholipid metabolism (part 2 of 2)
Organism: Rhodoferax fermentans JCM 7819
188 reactions and 23 genes.
The model file names no subsystems; reactions are grouped by the subsystem or pathway that their identifiers have in BiGG, VMH, KEGG or MetaCyc, so a group may be only a fragment of its pathway.

99. Lysophospholipase L2 (2-acylglycerophosphotidate, n-C18:0) (LPLIPAL2A180), EC 3.1.1.5
   2-octadecanoyl-sn-glycerol 3-phosphate + H2O -> Glycerol 3-phosphate + 2 H+ + Octadecanoate (n-C18:0)  (cytosol)

100. 2-acyl-glycerophospho-ethanolamine acyltransferase (n-C18:0) (2AGPEAT180), EC 2.3.1.40
   2-Acyl-sn-glycero-3-phosphoethanolamine (n-C18:0) + ATP + Octadecanoate (n-C18:0) -> AMP + Phosphatidylethanolamine (dioctadecanoyl, n-C18:0) + Diphosphate  (cytosol)
   Genes: WP_078363777.1

101. 2-acyl-glycerophospho-glycerol acyltransferase (n-C18:0) (2AGPGAT180)
   2-Acyl-sn-glycero-3-phosphoglycerol (n-C18:0) + ATP + Octadecanoate (n-C18:0) -> AMP + Phosphatidylglycerol (dioctadecanoyl, n-C18:0) + Diphosphate  (cytosol)
   Genes: WP_078363777.1

102. Lysophospholipase L2 (2-acylglycerophosphotidate, n-C18:1) (LPLIPAL2A181)
   2-octadec-11-enoyl-sn-glycerol 3-phosphate + H2O -> Glycerol 3-phosphate + 2 H+ + Octadecenoate (n-C18:1)  (cytosol)

103. 2-acyl-glycerophospho-ethanolamine acyltransferase (n-C18:1) (2AGPEAT181)
   2-Acyl-sn-glycero-3-phosphoethanolamine (n-C18:1) + ATP + Octadecenoate (n-C18:1) -> AMP + Phosphatidylethanolamine (dioctadec-11-enoyl, n-C18:1) + Diphosphate  (cytosol)
   Genes: WP_078363777.1

104. 2-acyl-glycerophospho-glycerol acyltransferase (n-C18:1) (2AGPGAT181)
   2-Acyl-sn-glycero-3-phosphoglycerol (n-C18:1) + ATP + Octadecenoate (n-C18:1) -> AMP + Phosphatidylglycerol (dioctadec-11-enoyl, n-C18:1) + Diphosphate  (cytosol)
   Genes: WP_078363777.1

105. Phosphatidylglycerol phosphate phosphatase (periplasm, n-C14:0) (PGPP120pp), EC 3.1.3.27
   H2O + Phosphatidylglycerophosphate (didodecanoyl, n-C12:0) -> Phosphatidylglycerol (didodecanoyl, n-C12:0) + Phosphate  (periplasm)
   Genes: WP_078365492.1 or WP_078365540.1

106. Cardiolipin synthase (periplasmic, n-C12:0) (CLPNS120pp)
   2 Phosphatidylglycerol (didodecanoyl, n-C12:0) <-> Cardiolipin (tetradodecanoyl, n-C12:0) + Glycerol  (periplasm)
   Genes: WP_078363721.1 or WP_078367051.1

107. Cardiolipin hydrolase (periplasm, n-C12:0) (CLPNH120pp)
   Cardiolipin (tetradodecanoyl, n-C12:0) + H2O -> H+ + 1,2-didodecanoyl-sn-glycerol 3-phosphate + Phosphatidylglycerol (didodecanoyl, n-C12:0)  (periplasm)

108. Phospholipase A1 (phosphatidate, n-C12:0) (periplasm) (PLIPA1A120pp), EC 3.1.1.32
   H2O + 1,2-didodecanoyl-sn-glycerol 3-phosphate -> 2-dodecanoyl-sn-glycerol 3-phosphate + Dodecanoate (n-C12:0)  (periplasm)
   Genes: WP_078365505.1

109. Phospholipase A2 (phosphatidate, n-C12:0) (periplasm) (PLIPA2A120pp), EC 3.1.1.4
   H2O + 1,2-didodecanoyl-sn-glycerol 3-phosphate -> 1-dodecanoyl-sn-glycerol 3-phosphate + Dodecanoate (n-C12:0) + H+  (periplasm)
   Genes: WP_078365505.1

110. Lysophospholipase L1 (2-acylglycerophosphotidate, n-C12:0) (periplasm) (LPLIPAL1A120pp), EC 3.1.1.5
   1-dodecanoyl-sn-glycerol 3-phosphate + H2O -> Dodecanoate (n-C12:0) + Glycerol 3-phosphate + H+  (periplasm)
   Genes: WP_078366967.1

111. Phospholipase A1 (phosphatidylglycerol, n-C12:0) (periplasm) (PLIPA1G120pp)
   H2O + Phosphatidylglycerol (didodecanoyl, n-C12:0) -> 2-Acyl-sn-glycero-3-phosphoglycerol (n-C12:0) + Dodecanoate (n-C12:0) + H+  (periplasm)
   Genes: WP_078365505.1

112. Phospholipase A2 (phosphatidylglycerol, n-C12:0) (periplasm) (PLIPA2G120pp)
   H2O + Phosphatidylglycerol (didodecanoyl, n-C12:0) -> 1-Acyl-sn-glycero-3-phosphoglycerol (n-C12:0) + Dodecanoate (n-C12:0) + H+  (periplasm)
   Genes: WP_078365505.1

113. Lysophospholipase L1 (2-acylglycerophosphoglycerol, n-C12:0) (periplasm) (LPLIPAL1G120pp)
   1-Acyl-sn-glycero-3-phosphoglycerol (n-C12:0) + H2O -> Dodecanoate (n-C12:0) + Glycerophosphoglycerol + H+  (periplasm)
   Genes: WP_078366967.1

114. Cardiolipin synthase (periplasmic, n-C14:0) (CLPNS140pp)
   2 Phosphatidylglycerol (ditetradecanoyl, n-C14:0) <-> Cardiolipin (tetratetradecanoyl, n-C14:0) + Glycerol  (periplasm)
   Genes: WP_078363721.1 or WP_078367051.1

115. Cardiolipin hydrolase (periplasm, n-C14:0) (CLPNH140pp)
   Cardiolipin (tetratetradecanoyl, n-C14:0) + H2O -> H+ + 1,2-ditetradecanoyl-sn-glycerol 3-phosphate + Phosphatidylglycerol (ditetradecanoyl, n-C14:0)  (periplasm)

116. Phospholipase A1 (phosphatidate, n-C14:0) (periplasm) (PLIPA1A140pp), EC 3.1.1.32
   H2O + 1,2-ditetradecanoyl-sn-glycerol 3-phosphate -> 2-tetradecanoyl-sn-glycerol 3-phosphate + Tetradecanoate (n-C14:0)  (periplasm)
   Genes: WP_078365505.1

117. Phospholipase A2 (phosphatidate, n-C14:0) (periplasm) (PLIPA2A140pp), EC 3.1.1.4
   H2O + 1,2-ditetradecanoyl-sn-glycerol 3-phosphate -> 1-tetradecanoyl-sn-glycerol 3-phosphate + H+ + Tetradecanoate (n-C14:0)  (periplasm)
   Genes: WP_078365505.1

118. Lysophospholipase L1 (2-acylglycerophosphotidate, n-C14:0) (periplasm) (LPLIPAL1A140pp), EC 3.1.1.5
   1-tetradecanoyl-sn-glycerol 3-phosphate + H2O -> Glycerol 3-phosphate + H+ + Tetradecanoate (n-C14:0)  (periplasm)
   Genes: WP_078366967.1

119. Phospholipase A1 (phosphatidylglycerol, n-C14:0) (periplasm) (PLIPA1G140pp)
   H2O + Phosphatidylglycerol (ditetradecanoyl, n-C14:0) -> 2-Acyl-sn-glycero-3-phosphoglycerol (n-C14:0) + H+ + Tetradecanoate (n-C14:0)  (periplasm)
   Genes: WP_078365505.1

120. Phospholipase A2 (phosphatidylglycerol, n-C14:0) (periplasm) (PLIPA2G140pp)
   H2O + Phosphatidylglycerol (ditetradecanoyl, n-C14:0) -> 1-Acyl-sn-glycero-3-phosphoglycerol (n-C14:0) + H+ + Tetradecanoate (n-C14:0)  (periplasm)
   Genes: WP_078365505.1

121. Lysophospholipase L1 (2-acylglycerophosphoglycerol, n-C14:0) (periplasm) (LPLIPAL1G140pp)
   1-Acyl-sn-glycero-3-phosphoglycerol (n-C14:0) + H2O -> Glycerophosphoglycerol + H+ + Tetradecanoate (n-C14:0)  (periplasm)
   Genes: WP_078366967.1

122. Cardiolipin synthase (periplasmic, n-C14:1) (CLPNS141pp)
   2 Phosphatidylglycerol (ditetradec-7-enoyl, n-C14:1) <-> Cardiolipin (tetratetradec-7-enoyl, n-C14:1) + Glycerol  (periplasm)
   Genes: WP_078363721.1 or WP_078367051.1

123. Cardiolipin hydrolase (periplasm, n-C14:1) (CLPNH141pp)
   Cardiolipin (tetratetradec-7-enoyl, n-C14:1) + H2O -> H+ + 1,2-ditetradec-7-enoyl-sn-glycerol 3-phosphate + Phosphatidylglycerol (ditetradec-7-enoyl, n-C14:1)  (periplasm)

124. Phospholipase A1 (phosphatidate, n-C14:1) (periplasm) (PLIPA1A141pp), EC 3.1.1.32
   H2O + 1,2-ditetradec-7-enoyl-sn-glycerol 3-phosphate -> 2-tetradec-7-enoyl-sn-glycerol 3-phosphate + Tetradecenoate (n-C14:1)  (periplasm)
   Genes: WP_078365505.1

125. Phospholipase A2 (phosphatidate, n-C14:1) (periplasm) (PLIPA2A141pp), EC 3.1.1.4
   H2O + 1,2-ditetradec-7-enoyl-sn-glycerol 3-phosphate -> 1-tetradec-7-enoyl-sn-glycerol 3-phosphate + H+ + Tetradecenoate (n-C14:1)  (periplasm)
   Genes: WP_078365505.1

126. Lysophospholipase L1 (2-acylglycerophosphotidate, n-C14:1) (periplasm) (LPLIPAL1A141pp), EC 3.1.1.5
   1-tetradec-7-enoyl-sn-glycerol 3-phosphate + H2O -> Glycerol 3-phosphate + H+ + Tetradecenoate (n-C14:1)  (periplasm)
   Genes: WP_078366967.1

127. Phospholipase A1 (phosphatidylglycerol, n-C14:1) (periplasm) (PLIPA1G141pp)
   H2O + Phosphatidylglycerol (ditetradec-7-enoyl, n-C14:1) -> 2-Acyl-sn-glycero-3-phosphoglycerol (n-C14:1) + H+ + Tetradecenoate (n-C14:1)  (periplasm)
   Genes: WP_078365505.1

128. Phospholipase A2 (phosphatidylglycerol, n-C14:1) (periplasm) (PLIPA2G141pp)
   H2O + Phosphatidylglycerol (ditetradec-7-enoyl, n-C14:1) -> 1-Acyl-sn-glycero-3-phosphoglycerol (n-C14:1) + H+ + Tetradecenoate (n-C14:1)  (periplasm)
   Genes: WP_078365505.1

129. Lysophospholipase L1 (2-acylglycerophosphoglycerol, n-C14:1) (periplasm) (LPLIPAL1G141pp)
   1-Acyl-sn-glycero-3-phosphoglycerol (n-C14:1) + H2O -> Glycerophosphoglycerol + H+ + Tetradecenoate (n-C14:1)  (periplasm)
   Genes: WP_078366967.1

130. Cardiolipin synthase (periplasmic, n-C16:0) (CLPNS160pp)
   2 Phosphatidylglycerol (dihexadecanoyl, n-C16:0) <-> Cardiolipin (tetrahexadecanoyl, n-C16:0) + Glycerol  (periplasm)
   Genes: WP_078363721.1 or WP_078367051.1

131. Cardiolipin hydrolase (periplasm, n-C16:0) (CLPNH160pp)
   Cardiolipin (tetrahexadecanoyl, n-C16:0) + H2O -> H+ + 1,2-dihexadecanoyl-sn-glycerol 3-phosphate + Phosphatidylglycerol (dihexadecanoyl, n-C16:0)  (periplasm)

132. Phospholipase A1 (phosphatidate, n-C16:0) (periplasm) (PLIPA1A160pp), EC 3.1.1.32
   H2O + 1,2-dihexadecanoyl-sn-glycerol 3-phosphate -> 2-hexadecanoyl-sn-glycerol 3-phosphate + Hexadecanoate (n-C16:0)  (periplasm)
   Genes: WP_078365505.1

133. Phospholipase A2 (phosphatidate, n-C16:0) (periplasm) (PLIPA2A160pp), EC 3.1.1.4
   H2O + 1,2-dihexadecanoyl-sn-glycerol 3-phosphate -> 1-hexadecanoyl-sn-glycerol 3-phosphate + H+ + Hexadecanoate (n-C16:0)  (periplasm)
   Genes: WP_078365505.1

134. Lysophospholipase L1 (2-acylglycerophosphotidate, n-C16:0) (periplasm) (LPLIPAL1A160pp), EC 3.1.1.5
   1-hexadecanoyl-sn-glycerol 3-phosphate + H2O -> Glycerol 3-phosphate + H+ + Hexadecanoate (n-C16:0)  (periplasm)
   Genes: WP_078366967.1

135. Phospholipase A1 (phosphatidylglycerol, n-C16:0) (periplasm) (PLIPA1G160pp)
   H2O + Phosphatidylglycerol (dihexadecanoyl, n-C16:0) -> 2-Acyl-sn-glycero-3-phosphoglycerol (n-C16:0) + H+ + Hexadecanoate (n-C16:0)  (periplasm)
   Genes: WP_078365505.1

136. Phospholipase A2 (phosphatidylglycerol, n-C16:0) (periplasm) (PLIPA2G160pp)
   H2O + Phosphatidylglycerol (dihexadecanoyl, n-C16:0) -> 1-Acyl-sn-glycero-3-phosphoglycerol (n-C16:0) + H+ + Hexadecanoate (n-C16:0)  (periplasm)
   Genes: WP_078365505.1

137. Lysophospholipase L1 (2-acylglycerophosphoglycerol, n-C16:0) (periplasm) (LPLIPAL1G160pp)
   1-Acyl-sn-glycero-3-phosphoglycerol (n-C16:0) + H2O -> Glycerophosphoglycerol + H+ + Hexadecanoate (n-C16:0)  (periplasm)
   Genes: WP_078366967.1

138. Cardiolipin synthase (periplasmic, n-C16:1) (CLPNS161pp)
   2 Phosphatidylglycerol (dihexadec-9-enoyl, n-C16:1) <-> Cardiolipin (tetrahexadec-9-enoyl, n-C16:1) + Glycerol  (periplasm)
   Genes: WP_078363721.1 or WP_078367051.1

139. Cardiolipin hydrolase (periplasm, n-C16:1) (CLPNH161pp)
   Cardiolipin (tetrahexadec-9-enoyl, n-C16:1) + H2O -> H+ + 1,2-dihexadec-9-enoyl-sn-glycerol 3-phosphate + Phosphatidylglycerol (dihexadec-9-enoyl, n-C16:1)  (periplasm)

140. Phospholipase A1 (phosphatidate, n-C16:1) (periplasm) (PLIPA1A161pp)
   H2O + 1,2-dihexadec-9-enoyl-sn-glycerol 3-phosphate -> 2-hexadec-9-enoyl-sn-glycerol 3-phosphate + Hexadecenoate (n-C16:1)  (periplasm)
   Genes: WP_078365505.1

141. Phospholipase A2 (phosphatidate, n-C16:1) (periplasm) (PLIPA2A161pp)
   H2O + 1,2-dihexadec-9-enoyl-sn-glycerol 3-phosphate -> 1-hexadec-9-enoyl-sn-glycerol 3-phosphate + H+ + Hexadecenoate (n-C16:1)  (periplasm)
   Genes: WP_078365505.1

142. Lysophospholipase L1 (2-acylglycerophosphotidate, n-C16:1) (periplasm) (LPLIPAL1A161pp)
   1-hexadec-9-enoyl-sn-glycerol 3-phosphate + H2O -> Glycerol 3-phosphate + H+ + Hexadecenoate (n-C16:1)  (periplasm)
   Genes: WP_078366967.1

143. Phospholipase A1 (phosphatidylglycerol, n-C16:1) (periplasm) (PLIPA1G161pp)
   H2O + Phosphatidylglycerol (dihexadec-9-enoyl, n-C16:1) -> 2-Acyl-sn-glycero-3-phosphoglycerol (n-C16:1) + H+ + Hexadecenoate (n-C16:1)  (periplasm)
   Genes: WP_078365505.1

144. Phospholipase A2 (phosphatidylglycerol, n-C16:1) (periplasm) (PLIPA2G161pp)
   H2O + Phosphatidylglycerol (dihexadec-9-enoyl, n-C16:1) -> 1-Acyl-sn-glycero-3-phosphoglycerol (n-C16:1) + H+ + Hexadecenoate (n-C16:1)  (periplasm)
   Genes: WP_078365505.1

145. Lysophospholipase L1 (2-acylglycerophosphoglycerol, n-C16:1) (periplasm) (LPLIPAL1G161pp)
   1-Acyl-sn-glycero-3-phosphoglycerol (n-C16:1) + H2O -> Glycerophosphoglycerol + H+ + Hexadecenoate (n-C16:1)  (periplasm)
   Genes: WP_078366967.1

146. Cardiolipin synthase (periplasmic, n-C18:0) (CLPNS180pp)
   2 Phosphatidylglycerol (dioctadecanoyl, n-C18:0) <-> Cardiolipin (tetraoctadecanoyl, n-C18:0) + Glycerol  (periplasm)
   Genes: WP_078363721.1 or WP_078367051.1

147. Cardiolipin hydrolase (periplasm, n-C18:0) (CLPNH180pp)
   Cardiolipin (tetraoctadecanoyl, n-C18:0) + H2O -> H+ + 1,2-dioctadecanoyl-sn-glycerol 3-phosphate + Phosphatidylglycerol (dioctadecanoyl, n-C18:0)  (periplasm)

148. Phospholipase A1 (phosphatidate, n-C18:0) (periplasm) (PLIPA1A180pp), EC 3.1.1.32
   H2O + 1,2-dioctadecanoyl-sn-glycerol 3-phosphate -> 2-octadecanoyl-sn-glycerol 3-phosphate + Octadecanoate (n-C18:0)  (periplasm)
   Genes: WP_078365505.1

149. Phospholipase A2 (phosphatidate, n-C18:0) (periplasm) (PLIPA2A180pp), EC 3.1.1.4
   H2O + 1,2-dioctadecanoyl-sn-glycerol 3-phosphate -> 1-octadecanoyl-sn-glycerol 3-phosphate + H+ + Octadecanoate (n-C18:0)  (periplasm)
   Genes: WP_078365505.1

150. Lysophospholipase L1 (2-acylglycerophosphotidate, n-C18:0) (periplasm) (LPLIPAL1A180pp), EC 3.1.1.5
   1-octadecanoyl-sn-glycerol 3-phosphate + H2O -> Glycerol 3-phosphate + H+ + Octadecanoate (n-C18:0)  (periplasm)
   Genes: WP_078366967.1

151. Phospholipase A1 (phosphatidylglycerol, n-C18:0) (periplasm) (PLIPA1G180pp)
   H2O + Phosphatidylglycerol (dioctadecanoyl, n-C18:0) -> 2-Acyl-sn-glycero-3-phosphoglycerol (n-C18:0) + H+ + Octadecanoate (n-C18:0)  (periplasm)
   Genes: WP_078365505.1

152. Phospholipase A2 (phosphatidylglycerol, n-C18:0) (periplasm) (PLIPA2G180pp)
   H2O + Phosphatidylglycerol (dioctadecanoyl, n-C18:0) -> 1-Acyl-sn-glycero-3-phosphoglycerol (n-C18:0) + H+ + Octadecanoate (n-C18:0)  (periplasm)
   Genes: WP_078365505.1

153. Lysophospholipase L1 (2-acylglycerophosphoglycerol, n-C18:0) (periplasm) (LPLIPAL1G180pp)
   1-Acyl-sn-glycero-3-phosphoglycerol (n-C18:0) + H2O -> Glycerophosphoglycerol + H+ + Octadecanoate (n-C18:0)  (periplasm)
   Genes: WP_078366967.1

154. Cardiolipin synthase (periplasmic, n-C18:1) (CLPNS181pp)
   2 Phosphatidylglycerol (dioctadec-11-enoyl, n-C18:1) <-> Cardiolipin (tetraoctadec-11-enoyl, n-C18:1) + Glycerol  (periplasm)
   Genes: WP_078363721.1 or WP_078367051.1

155. Cardiolipin hydrolase (periplasm, n-C18:1) (CLPNH181pp)
   Cardiolipin (tetraoctadec-11-enoyl, n-C18:1) + H2O -> H+ + 1,2-dioctadec-11-enoyl-sn-glycerol 3-phosphate + Phosphatidylglycerol (dioctadec-11-enoyl, n-C18:1)  (periplasm)

156. Phospholipase A1 (phosphatidate, n-C18:1) (periplasm) (PLIPA1A181pp)
   H2O + 1,2-dioctadec-11-enoyl-sn-glycerol 3-phosphate -> 2-octadec-11-enoyl-sn-glycerol 3-phosphate + Octadecenoate (n-C18:1)  (periplasm)
   Genes: WP_078365505.1

157. Phospholipase A2 (phosphatidate, n-C18:1) (periplasm) (PLIPA2A181pp)
   H2O + 1,2-dioctadec-11-enoyl-sn-glycerol 3-phosphate -> 1-octadec-11-enoyl-sn-glycerol 3-phosphate + H+ + Octadecenoate (n-C18:1)  (periplasm)
   Genes: WP_078365505.1

158. Lysophospholipase L1 (2-acylglycerophosphotidate, n-C18:1) (periplasm) (LPLIPAL1A181pp)
   1-octadec-11-enoyl-sn-glycerol 3-phosphate + H2O -> Glycerol 3-phosphate + H+ + Octadecenoate (n-C18:1)  (periplasm)
   Genes: WP_078366967.1

159. Phospholipase A1 (phosphatidylglycerol, n-C18:1) (periplasm) (PLIPA1G181pp)
   H2O + Phosphatidylglycerol (dioctadec-11-enoyl, n-C18:1) -> 2-Acyl-sn-glycero-3-phosphoglycerol (n-C18:1) + H+ + Octadecenoate (n-C18:1)  (periplasm)
   Genes: WP_078365505.1

160. Phospholipase A2 (phosphatidylglycerol, n-C18:1) (periplasm) (PLIPA2G181pp)
   H2O + Phosphatidylglycerol (dioctadec-11-enoyl, n-C18:1) -> 1-Acyl-sn-glycero-3-phosphoglycerol (n-C18:1) + H+ + Octadecenoate (n-C18:1)  (periplasm)
   Genes: WP_078365505.1

161. Lysophospholipase L1 (2-acylglycerophosphoglycerol, n-C18:1) (periplasm) (LPLIPAL1G181pp)
   1-Acyl-sn-glycero-3-phosphoglycerol (n-C18:1) + H2O -> Glycerophosphoglycerol + H+ + Octadecenoate (n-C18:1)  (periplasm)
   Genes: WP_078366967.1

162. Phosphatidylglycerol phosphate phosphatase (periplasm, n-C14:0) (PGPP140pp)
   H2O + Phosphatidylglycerophosphate (ditetradecanoyl, n-C14:0) -> Phosphatidylglycerol (ditetradecanoyl, n-C14:0) + Phosphate  (periplasm)
   Genes: WP_078365492.1 or WP_078365540.1

163. Phosphatidylglycerol phosphate phosphatase (periplasm, n-C14:1) (PGPP141pp)
   H2O + Phosphatidylglycerophosphate (ditetradec-7-enoyl, n-C14:1) -> Phosphatidylglycerol (ditetradec-7-enoyl, n-C14:1) + Phosphate  (periplasm)
   Genes: WP_078365492.1 or WP_078365540.1

164. Phosphatidylglycerol phosphate phosphatase (periplasm, n-C16:0) (PGPP160pp), EC 3.1.3.27
   H2O + Phosphatidylglycerophosphate (dihexadecanoyl, n-C16:0) -> Phosphatidylglycerol (dihexadecanoyl, n-C16:0) + Phosphate  (periplasm)
   Genes: WP_078365492.1 or WP_078365540.1

165. Phosphatidylglycerol phosphate phosphatase (periplasm, n-C16:1) (PGPP161pp), EC 3.1.3.27
   H2O + Phosphatidylglycerophosphate (dihexadec-9-enoyl, n-C16:1) -> Phosphatidylglycerol (dihexadec-9-enoyl, n-C16:1) + Phosphate  (periplasm)
   Genes: WP_078365492.1 or WP_078365540.1

166. Phosphatidylglycerol phosphate phosphatase (periplasm, n-C18:0) (PGPP180pp), EC 3.1.3.27
   H2O + Phosphatidylglycerophosphate (dioctadecanoyl, n-C18:0) -> Phosphatidylglycerol (dioctadecanoyl, n-C18:0) + Phosphate  (periplasm)
   Genes: WP_078365492.1 or WP_078365540.1

167. Phosphatidylglycerol phosphate phosphatase (periplasm, n-C18:1) (PGPP181pp), EC 3.1.3.27
   H2O + Phosphatidylglycerophosphate (dioctadec-11-enoyl, n-C18:1) -> Phosphatidylglycerol (dioctadec-11-enoyl, n-C18:1) + Phosphate  (periplasm)
   Genes: WP_078365492.1 or WP_078365540.1

168. Phospholipase A1 (phosphatidylethanolamine, n-C12:0) (periplasm) (PLIPA1E120pp)
   H2O + Phosphatidylethanolamine (didodecanoyl, n-C12:0) -> 2-Acyl-sn-glycero-3-phosphoethanolamine (n-C12:0) + Dodecanoate (n-C12:0) + H+  (periplasm)
   Genes: WP_078365505.1

169. Phospholipase A1 (phosphatidylethanolamine, n-C14:0) (periplasm) (PLIPA1E140pp)
   H2O + Phosphatidylethanolamine (ditetradecanoyl, n-C14:0) -> 2-Acyl-sn-glycero-3-phosphoethanolamine (n-C14:0) + H+ + Tetradecanoate (n-C14:0)  (periplasm)
   Genes: WP_078365505.1

170. Phospholipase A1 (phosphatidylethanolamine, n-C14:1) (periplasm) (PLIPA1E141pp)
   H2O + Phosphatidylethanolamine (ditetradec-7-enoyl, n-C14:1) -> 2-Acyl-sn-glycero-3-phosphoethanolamine (n-C14:1) + H+ + Tetradecenoate (n-C14:1)  (periplasm)
   Genes: WP_078365505.1

171. Phospholipase A1 (phosphatidylethanolamine, n-C16:0) (periplasm) (PLIPA1E160pp), EC 3.1.1.32
   H2O + Phosphatidylethanolamine (dihexadecanoyl, n-C16:0) -> 2-Acyl-sn-glycero-3-phosphoethanolamine (n-C16:0) + H+ + Hexadecanoate (n-C16:0)  (periplasm)
   Genes: WP_078365505.1

172. Phospholipase A1 (phosphatidylethanolamine, n-C16:1) (periplasm) (PLIPA1E161pp)
   H2O + Phosphatidylethanolamine (dihexadec-9enoyl, n-C16:1) -> 2-Acyl-sn-glycero-3-phosphoethanolamine (n-C16:1) + H+ + Hexadecenoate (n-C16:1)  (periplasm)
   Genes: WP_078365505.1

173. Phospholipase A1 (phosphatidylethanolamine, n-C18:0) (periplasm) (PLIPA1E180pp), EC 3.1.1.32
   H2O + Phosphatidylethanolamine (dioctadecanoyl, n-C18:0) -> 2-Acyl-sn-glycero-3-phosphoethanolamine (n-C18:0) + H+ + Octadecanoate (n-C18:0)  (periplasm)
   Genes: WP_078365505.1

174. Phospholipase A1 (phosphatidylethanolamine, n-C18:1) (periplasm) (PLIPA1E181pp)
   H2O + Phosphatidylethanolamine (dioctadec-11-enoyl, n-C18:1) -> 2-Acyl-sn-glycero-3-phosphoethanolamine (n-C18:1) + H+ + Octadecenoate (n-C18:1)  (periplasm)
   Genes: WP_078365505.1

175. Phospholipase A2 (phosphatidylethanolamine, n-C12:0) (periplasm) (PLIPA2E120pp)
   H2O + Phosphatidylethanolamine (didodecanoyl, n-C12:0) -> 1-Acyl-sn-glycero-3-phosphoethanolamine (n-C12:0) + Dodecanoate (n-C12:0) + H+  (periplasm)
   Genes: WP_078365505.1

176. Lysophospholipase L1 (2-acylglycerophosphoethanolamine, n-C12:0) (periplasm) (LPLIPAL1E120pp)
   1-Acyl-sn-glycero-3-phosphoethanolamine (n-C12:0) + H2O -> Dodecanoate (n-C12:0) + Sn-Glycero-3-phosphoethanolamine + H+  (periplasm)
   Genes: WP_078366967.1

177. Phospholipase A2 (phosphatidylethanolamine, n-C14:0) (periplasm) (PLIPA2E140pp)
   H2O + Phosphatidylethanolamine (ditetradecanoyl, n-C14:0) -> 1-Acyl-sn-glycero-3-phosphoethanolamine (n-C14:0) + H+ + Tetradecanoate (n-C14:0)  (periplasm)
   Genes: WP_078365505.1

178. Lysophospholipase L1 (2-acylglycerophosphoethanolamine, n-C14:0) (periplasm) (LPLIPAL1E140pp)
   1-Acyl-sn-glycero-3-phosphoethanolamine (n-C14:0) + H2O -> Sn-Glycero-3-phosphoethanolamine + H+ + Tetradecanoate (n-C14:0)  (periplasm)
   Genes: WP_078366967.1

179. Phospholipase A2 (phosphatidylethanolamine, n-C14:1) (periplasm) (PLIPA2E141pp)
   H2O + Phosphatidylethanolamine (ditetradec-7-enoyl, n-C14:1) -> 1-Acyl-sn-glycero-3-phosphoethanolamine (n-C14:1) + H+ + Tetradecenoate (n-C14:1)  (periplasm)
   Genes: WP_078365505.1

180. Lysophospholipase L1 (2-acylglycerophosphoethanolamine, n-C14:1) (periplasm) (LPLIPAL1E141pp)
   1-Acyl-sn-glycero-3-phosphoethanolamine (n-C14:1) + H2O -> Sn-Glycero-3-phosphoethanolamine + H+ + Tetradecenoate (n-C14:1)  (periplasm)
   Genes: WP_078366967.1

181. Phospholipase A2 (phosphatidylethanolamine, n-C16:0) (periplasm) (PLIPA2E160pp)
   H2O + Phosphatidylethanolamine (dihexadecanoyl, n-C16:0) -> 1-Acyl-sn-glycero-3-phosphoethanolamine (n-C16:0) + H+ + Hexadecanoate (n-C16:0)  (periplasm)
   Genes: WP_078365505.1

182. Lysophospholipase L1 (2-acylglycerophosphoethanolamine, n-C16:0) (periplasm) (LPLIPAL1E160pp)
   1-Acyl-sn-glycero-3-phosphoethanolamine (n-C16:0) + H2O -> Sn-Glycero-3-phosphoethanolamine + H+ + Hexadecanoate (n-C16:0)  (periplasm)
   Genes: WP_078366967.1

183. Phospholipase A2 (phosphatidylethanolamine, n-C16:1) (periplasm) (PLIPA2E161pp)
   H2O + Phosphatidylethanolamine (dihexadec-9enoyl, n-C16:1) -> 1-Acyl-sn-glycero-3-phosphoethanolamine (n-C16:1) + H+ + Hexadecenoate (n-C16:1)  (periplasm)
   Genes: WP_078365505.1

184. Lysophospholipase L1 (2-acylglycerophosphoethanolamine, n-C16:1) (periplasm) (LPLIPAL1E161pp)
   1-Acyl-sn-glycero-3-phosphoethanolamine (n-C16:1) + H2O -> Sn-Glycero-3-phosphoethanolamine + H+ + Hexadecenoate (n-C16:1)  (periplasm)
   Genes: WP_078366967.1

185. Phospholipase A2 (phosphatidylethanolamine, n-C18:0) (periplasm) (PLIPA2E180pp)
   H2O + Phosphatidylethanolamine (dioctadecanoyl, n-C18:0) -> 1-Acyl-sn-glycero-3-phosphoethanolamine (n-C18:0) + H+ + Octadecanoate (n-C18:0)  (periplasm)
   Genes: WP_078365505.1

186. Lysophospholipase L1 (2-acylglycerophosphoethanolamine, n-C18:0) (periplasm) (LPLIPAL1E180pp)
   1-Acyl-sn-glycero-3-phosphoethanolamine (n-C18:0) + H2O -> Sn-Glycero-3-phosphoethanolamine + H+ + Octadecanoate (n-C18:0)  (periplasm)
   Genes: WP_078366967.1

187. Phospholipase A2 (phosphatidylethanolamine, n-C18:1) (periplasm) (PLIPA2E181pp)
   H2O + Phosphatidylethanolamine (dioctadec-11-enoyl, n-C18:1) -> 1-Acyl-sn-glycero-3-phosphoethanolamine (n-C18:1) + H+ + Octadecenoate (n-C18:1)  (periplasm)
   Genes: WP_078365505.1

188. Lysophospholipase L1 (2-acylglycerophosphoethanolamine, n-C18:1) (periplasm) (LPLIPAL1E181pp)
   1-Acyl-sn-glycero-3-phosphoethanolamine (n-C18:1) + H2O -> Sn-Glycero-3-phosphoethanolamine + H+ + Octadecenoate (n-C18:1)  (periplasm)
   Genes: WP_078366967.1